miR-targeted genes in lymphocytes
Mus musculus pathway, WikiPathways WP2004
This pathway was inferred from Homo sapiens pathway WP2004.gpml (WP2004_r135698) with a 93.0% conversion rate.
Classified as: microRNA pathway; lymphocyte

This cataloge pathway was created using the database from "http://diana.cslab.ece.ntua.gr/tarbase/" with exclusions based on evidance type. This pathway only incldes miR targeted genes expressed in Lymphocyte cells. This pathway is meant for data mapping.

Interactions (the order is not curated; it follows the arrows of the diagram):
1. (MIR16-1, Mir16-2) leads to (Chordc1, Tmem43, Gm20431, Gnl3l, Gpam, Ube2s, Rtn4, Mrpl20, Gm20671, Cacna2d1, Slc38a1, Sec24a, Plk1, Cdk5rap1, Gfm1, Fndc3b, Hars (Hars1), Arhgdia, Slc12a2, Slc25a22, Hmox1, Galnt7, Shoc2, Rft1, Naa15, Pafah1b2, Snx15, Rars (Rars1), Fgf2, Txn2, Ppif, Notch2, Gfpt1, Psat1, Kpna3, Srprb, Ifrd1, Gm128, Zfp622, Kcnn4, Lamc1, Acp2, Tpm3, Ppp2r5c, Tnfsf9, Pnp, Pura, Ipo4, Lamtor3, Atg9a, Luzp1, Abhd10, Eif4e, Npr3, Ube4a, Sptlc1, Panx1, Egfr, Utp15, Abcf2, Gstm4, Rab30, Yif1b, Napg, Tmem109, Lamtor5, Vti1b, Itga2, Igf2r, Serpine2)
2. (Mir1a-1, MIR1-2) leads to (Mthfd2, Pnp, Adpgk, Egfr, Rft1, Notch2, Coro1c, Arid1a, Pdlim7, Bckdhb, Tpm1, Csrp1, Ehmt2, Gpd2, Pola2, Sh3bgrl3, Ash2l, Anpep, Anp32b, Tpm2, Ddx5, Ctsc, Nrp1, Mrc2, Mtx1, G6pd2, Srsf9, Sac3d1, Atp6v0a1, Nelfcd, Golga7, Abhd11, Ap3d1, Kcnq1, Ptprf, Ssna1, Dnajb1, PTMA, ANXA2, Ehmt1, Tpm4, Pom121, Wdr11, Axl, Dhx15, Slc25a22, Syne1, Gnpnat1, Cpox, Hdac4, Adar, Mov10, Pwp1, Met, Arf4, Wdfy1, Coil, Arcn1, Slc25a1, Iqgap3, Cap1, Snx6, Tpm3, Ptbp2, Bri3bp, Sfxn1, Cand1, Gm28035 (Lrrc8a), Unc93b1, Ptbp1, Uhrf1, Picalm, Cdcp1, Ap3b1, Ywhaq, Hacd3, Ppib, Gak, Arid2, Fermt2)
3. MIRLET7B leads to (Capg, Mrm1, Tyms, Polr2c, Mtrr, Mars2, Ipo4, Rhog, Pxdn, Scyl1, Nxn, Kras, Slc25a24, Fads2, Vps39, Igf2bp1, Prim1, Cdipt, Uhrf1, Csde1, Slc25a13, Pold2, Calcoco2, Aurkb, Aarsd1, Pom121, Mrps33, Chmp2a, Atp6v0a1, Slc1a4, Rrp8, Hmga1b, ATAD3B, Mtpn, Slc25a32, Rhob, Gys1, Grpel2, Trmt1, Snap23, Nedd4, Ttc9c, Atp6v1f, Carhsp1, Anapc1, Commd9, Dhx57, Ciao2a, Pgrmc1, Sigmar1, Gtpbp3, Csnk1d, Taf9b, Spryd4, Rdh10, Slc25a1, Arxes2, Akap8, Mrps24, PPP1R7, Cdkal1, Ifrd1, Dock5, Otulinl, Gemin7, Ccnd1, Fndc3a, Rbm19)
4. Mir155 leads to (Phc2, Arl10, Fmnl2, Cdk5rap3, Hsdl1, Far1, Pdlim5, TNFRSF10A, Ppp5c, Rcn2, Rai14, Rab6a, Fads1, Cyp51, Bach1, Dhx40, Rab34, Wdfy1, Atp6v1c1, Rcor1, Sh3bp4, Txnrd1, Cbfb, Cul4b, Dcaf7, BET1, Myo10, Dnajb1, Tbca, Ptprj, Amigo2, Nt5e, Mpzl1, Smad1, Nars (Nars1), Pkn2, Arfip1, Brpf3, Pole4, Lpl, Trip13, Gna13, Rab5c, Ly6k, Sdcbp, Rab27b, Tm6sf1, Plxnd1, Met, Msi2, Atg3, Pde3a, Snap29, Picalm, Vamp3, Rheb, Myo1e, Cebpb, Mettl7a2 (Tmt1a2), Scamp1, Ctnnb1, Rab23, Ankfy1, Syne2, Hsd17b12, Lclat1, Chaf1a, Cldn1, Arfip2, Arid2, Trp53inp1, Snhg4, Prkci, Tram1, Sypl (Sypl1), Ube2j1)
5. (Mirlet7a-1, MIRLET7A2, MIRLET7A3) leads to Nf2
6. (Mir101a, MIR101-2) leads to (Ezh2, Mycs)
7. Mir30a leads to (Elmod2, Adpgk, Ifrd1, Pnp, Tmed3, Napg, Slc38a1, Mbnl1, Atp2a2, Nceh1, Hnrnpm, Ptpa, Tmed2, Uap1, Slc12a4, Met, Strn, Slc38a2, Gnai2, Gm128, Poglut3, Frg1, Pafah1b2, Sec62, Cnot9, Them4, Wnt5a, Rad23b, Myo10, Ptrh1, Atrx, Fxr2, Slc9a3r2 (Nherf2), Sypl (Sypl1), Tmed7, Pgm1, Tmem59, Npr3, Tmem41b, Chd1, Mpdu1, Ltn1, Ap2a1, Nucb1, Tmed10, Slc4a7, Nt5e, Ppp3r1, Itga2, Rab27b, Gpd2, Ppp3ca, Anpep, Cbfb, Cep72, Lmnb2, Galnt7, P4ha2, Ncl (Nucleolin), Sec23a, Stx7, Nt5c3, Cpne8, Idh1, Dock7, Mat2a, Slc4a10, Galnt1, Nufip2, Prpf40a, Tnfaip2, Tnfrsf22, Rbms1, Cdcp1)
8. (Mir181a-1, Mir181b-1, Mir181b-2, Mir181c, MIR181D, MIR181A2) leads to Tcl1
9. Mir130a leads to (Meox2, Hoxa5)
10. (Mir199a-1, Mir199a-2) leads to Met
11. (Mir133a-1, Mir133a-2) leads to Pkm
12. (Mir20a, MIR20B) leads to E2f1
13. (Mir26a-1, Mir26a-2) leads to (Smad1, Plag1, Ezh2)
14. Mir30a leads to (Tuba1a, Wdr82, Slc7a6, Cdk6, Ccn1, Vezt)
15. Mir221 leads to (Cdkn1b, Cdkn1c, Kit)
16. Mir133b leads to Pkm
17. Mir199b leads to Lamc2
18. (Mir129-1, Mir129b) leads to Ago3
19. Mir20a leads to Tgfbr2
20. Mirlet7e leads to Smc1a
21. Mir103-1 leads to Fbxw11
22. Mir26b leads to (Notch1, Cyp1b1)
23. Mir222 leads to (Kit, Cdkn1b, Cdkn1c)
24. Mir150 leads to Myb
25. (MIR138-1, Mir138-2) leads to Tert
26. Mir34a leads to (Ccnd1, E2f3, Cdk6)
27. MIR19B2 leads to (Hipk3, Mylip)
28. MIR20B leads to (Mylip, Arid4b, Cdkn1a, Hipk3)
29. MIR106A leads to (Arid4b, Rb1, Hipk3, Cdkn1a, Mylip)
30. Mirlet7g leads to Igf2bp1
31. (MIR15A, Mir15b) leads to (Dmtf1, Bcl2)
32. MIR29A leads to (Dnmt3a, Bace1, Dnmt3b)
33. Mir140 leads to Hdac4
34. Mir223 leads to Nfia
35. Mir1a-1 leads to (G6pd2, Bdnf)
36. (MIR124-1, Mir124a-2, Mir124a-3) leads to (Rdh10, Lamc1, Magt1, Suclg2, Elovl5, Vamp3, Acaa2, Mapk14, Raver2, Mtpn, Cd164, Gas2l1, Serp1, Atp6v0e)
37. Mir370 leads to Map3k8
38. Mir21a leads to (Pdcd4, Tpm1)
39. Mir106b leads to Cdkn1a
40. Mir15b leads to Bcl2
41. MIR141 leads to Clock
42. (Mir29b-2, Mir29b-1) leads to (Dnmt3b, Mcl1)
43. Mir92b leads to (Hipk3, Mylip)
44. Mir294 leads to Cdkn1a
45. (Mir9-1, MIR9-2, MIR9-3) leads to Bace1
46. Mir200a leads to (Gemin2, Zeb1)
47. MIR107 leads to (Bace1, Nfia)
48. (MIR16-1, Mir16-2) leads to (Tppp3, Bcl2)
49. Mir143 leads to (Mapk12, Mapk7)
50. (Mir23a, Mir23b) leads to (Cxcl12, Atat1)
51. Mir375 leads to (C1qbp, Adipor2, Usp1, Mtpn)
52. Mir29b-1 leads to (Bace1, Dnmt3a)
53. MIR122 leads to Trpv6
54. Mir200b leads to Zeb1
55. Mir145a leads to Irs1
56. Mir17 leads to (Ncoa3, E2f1, Cdkn1a)
57. Mir23b leads to Notch1
58. MIR192 leads to Gemin2
59. Mir126a leads to Vcam1
60. Mir29c leads to (Dnmt3b, Lamc1, Tdg, Dnmt3a, Col4a2, Srsf10)
61. Mir200c leads to (Zeb1, Gemin2)
62. (MIR148A, Mir148b) leads to Dnmt3b
63. Mir378a leads to Tusc2
64. (MIR24-1, MIR24-2) leads to (Mapk14, Notch1, CDKN2A / INK4a , p16, DHFR)
65. Mir127 leads to Bcl6
66. (MIR196A1, Mir196a-2, Mir196b) leads to Hoxd8
67. MIR520H leads to Abcg3

Also drawn, without a connecting line: Akap8; ATAD3B; MIR155

Genes and proteins (483): Phc2, Mthfd2, Chordc1, Hoxd8, Arl10, Pnp, Adpgk, Mirlet7g, Smad1, Rdh10, Pkm, Capg, Fmnl2, Egfr, Rft1, Cdk5rap3, Ezh2, Mrm1, Elmod2, Tmem43, Gm20431, Lamc1, Gnl3l, Notch2, Coro1c, Hipk3, Arid1a, Hsdl1, Tusc2, Dnmt3b, Tyms, Magt1, Tuba1a, Pdlim7, Gpam, Ifrd1, Zeb1, Mir106b, Bace1, Bckdhb, Irs1, Far1, Polr2c, Pdlim5, Cdkn1a, Tpm1, Suclg2, Map3k8, Ube2s, Mtrr, Meox2, Ago3, Dnmt3a, Abcg3, Tmed3, Napg, Elovl5, Ppp5c, Mars2, Slc38a1, Rcn2, Rai14, Rtn4, Mrpl20, Rab6a, Mbnl1, Fads1, Ncoa3, Gm20671, Ipo4, Wdr82, Pdcd4, Csrp1, Cyp51, Rhog, Atp2a2, Arid4b, Rb1, Bach1, Slc7a6, Ehmt2, Nceh1, Mylip, E2f1, Hnrnpm, Dhx40, Ptpa, Tmed2, Gpd2, Pola2, Pxdn, Notch1, Scyl1, Nxn, Uap1, Kras, Sh3bgrl3, Vcam1, Slc12a4, Met, Mir221, Cacna2d1, Tert, Dmtf1, Ash2l, Rab34, Ccnd1, Strn, Wdfy1, Anpep, Slc25a24, Slc38a2, Sec24a, Anp32b, Plk1, Tpm2, Ddx5, Atp6v1c1, Fads2, Ctsc, Cdk5rap1, Vps39, Smc1a, Gfm1, Gnai2, Fndc3b, Nrp1, E2f3, Hars1, Gm128, Igf2bp1, Prim1, Rcor1, Arhgdia, Cdk6, Slc12a2, Sh3bp4, Slc25a22, Poglut3, Frg1, Mrc2, Hmox1, Txnrd1, Cdipt, Cbfb, Uhrf1, Pafah1b2, Cul4b, Galnt7, Mtx1, Sec62, Shoc2, Vamp3, Dcaf7, Cxcl12, Mcl1, Bet1, Csde1, Myo10, Cnot9, Naa15, Them4, Wnt5a, Slc25a13, Cdkn1b, G6pd2, Snx15, Pold2, Srsf9, Rars1, Dnajb1, Fgf2, Clock, Rad23b, Tbca, Ptprj, Sac3d1, Mycs, Amigo2, Txn2, Calcoco2, Ppif, Atp6v0a1, Nelfcd, Nt5e, Ptrh1, Atrx, Aurkb, Golga7, Mpzl1, Fbxw11, Gfpt1, Akap8, Fxr2, Nherf2, Sypl1, Aarsd1, Abhd11, Nars1, Acaa2, Cdkn1c, Mapk14, Gemin2, Tmed7, Tdg, Psat1, Kpna3, Pkn2, Arfip1, Cyp1b1, Pgm1, Trpv6, Brpf3, Tmem59, Npr3, Srprb, Ap3d1, Kcnq1, Tmem41b, Pom121, Ptprf, Mrps33, Zfp622, Chd1, Nfia, Ssna1, Mpdu1, Pole4, Chmp2a, Kcnn4, Ltn1, Ptma, Ap2a1, Hdac4, Nucb1, Tmed10, Slc4a7, Lpl, Trip13, Gna13, Kit, Slc1a4, Rrp8, Hmga1b, Raver2, Ppp3r1, Mtpn, Tgfbr2, Acp2, Itga2, Anxa2, Tpm3, Ppp2r5c, Tnfsf9, Ehmt1, Hoxa5, Slc25a32, Plag1, Rhob, Rab27b, Rab5c, Tpm4, C1qbp, Ly6k, Tppp3, Pura, Sdcbp, Gys1, Lamtor3, Atg9a, Wdr11, Cd164, Tm6sf1, Plxnd1, Axl, Ppp3ca, Msi2, Dhx15, Atg3, Luzp1, Pde3a, Snap29, Picalm, Syne1, Abhd10, Gnpnat1, Bcl2, Gas2l1, Grpel2, Cpox, Eif4e, Trmt1, Ube4a, Snap23, Ccn1, Rheb, Sptlc1, Adar, Cep72, Mov10, Lmnb2, Nedd4, Pwp1, Ttc9c, P4ha2, Atp6v1f, Carhsp1, Anapc1, Nucleolin, Commd9, Dhfr, Dhx57, Sec23a, Ciao2a, Panx1, Pgrmc1, Stx7, Myo1e, Nt5c3, Cebpb, Arf4, Utp15, Tmt1a2, Sigmar1, Abcf2, Coil, Arcn1, Gtpbp3, Slc25a1, Csnk1d, Gstm4, Iqgap3, Taf9b, Cap1, Cpne8, Rab30, Spryd4, Idh1, Dock7, Scamp1, Ctnnb1, Mapk12, Mat2a, Vezt, Snx6, Ptbp2, Yif1b, Bdnf, Col4a2, Slc4a10, Arxes2, Rab23, Myb, Bri3bp, Ankfy1, Mrps24, Syne2, Hsd17b12, Galnt1, Tcl1, Nufip2, Serp1, Lclat1, Prpf40a, Chaf1a, Tnfaip2, Srsf10, Cldn1, Arfip2, Sfxn1, Mapk7, Adipor2, Cand1, Nf2, Arid2, Lrrc8a, Tmem109, Unc93b1, Ptbp1, Usp1, Lamtor5, Cdcp1, Ap3b1, Ywhaq, Trp53inp1, Snhg4, Ppp1r7, Cdkal1, Tnfrsf22, Prkci, Hacd3, Ppib, Vti1b, Bcl6, Gak, Lamc2, Atp6v0e, Rbms1, Dock5, Fermt2, Igf2r, Tram1, Otulinl, Gemin7, Fndc3a, Rbm19, Serpine2, Atat1, Ube2j1,
Mirlet7b, Mirlet7a-1, Mirlet7e, Mir155, Mir16-1, Mir16-2, Mir1a-1, Mir30a, Mir101a, Mir103-1, Mir106a, Mir107, Mir122, Mir124a-2, Mir124a-3, Mir126a, Mir127, Mir148a, Mir148b, Mir145a, Mir143, Mir141, Mir140, Mir138-1, Mir138-2, Mir15a, Mir15b, Mir133a-1, Mir133a-2, Mir133b, Mir196a-2, Mir196b, Mir129-1, Mir129b, Mir130a, Mir192, Mir199a-1, Mir199a-2, Mir199b, Mir17, Mir181a-1, Mir181b-1, Mir181b-2, Mir181c, Mir181d, Mir150, Mir9-1, Mir9-2, Mir9-3, Mir375, Mir29b-1, Mir29c, Mir29b-2, Mir29a, Mir26a-1, Mir26a-2, Mir23a, Mir23b, Mir26b, Mir20a, Mir20b, Mir200a, Mir200b, Mir200c, Mir21a, Mir24-1, Mir24-2, Mir34a, Mir370, Mir294, Mir378a, Mir222, Mir223, Mir92b

References:
- Skoufos G et al. . PMID 37986224